Organism: Paracoccidioides brasiliensis. Proteins placed by automatic annotation (unreviewed entries).

Member: glutamate synthase (NADH) (EC 1.4.1.14). Genes: PADG_02101 (C1G1T5)
  2 L-glutamate + NAD(+) = L-glutamine + 2-oxoglutarate + NADH + H(+) [RHEA:13753]

Pathway: nitrogen metabolism (energy metabolism) in Paracoccidioides brasiliensis.
